Organism: Marinilongibacter aquaticus YYF0007, genome GCF_020149935.1 (Bacteroidota); 4 of 8 orthologous groups of one pathway present.

- UbiE, Ubiquinone/menaquinone biosynthesis C-methylase UbiE/MenG (COG2226): LAG90_RS00285 (WP_261450221.1, 176 aa), LAG90_RS01290 (WP_261450416.1, 260 aa), LAG90_RS07965 (WP_261451854.1, 239 aa), LAG90_RS08255 (WP_261451925.1, 254 aa), LAG90_RS11520 (WP_261447544.1, 220 aa), LAG90_RS13525 (WP_261448117.1, 241 aa), LAG90_RS19190 (WP_261449996.1, 254 aa), LAG90_RS19760 (WP_261450132.1, 213 aa)
- CypX, Cytochrome P450 (COG2124; EC 1.14.14.46): LAG90_RS12235 (WP_261447701.1, 442 aa)
- BioF, 7-keto-8-aminopelargonate synthetase (COG0156; EC 2.3.1.47): LAG90_RS01230 (WP_261450405.1, 396 aa), LAG90_RS05345 (WP_261451263.1, 420 aa), LAG90_RS18610 (WP_261449880.1, 429 aa)
- BirA2, Biotin-protein ligase (COG0340; EC 6.3.4.15): LAG90_RS06235 (WP_261451436.1, 253 aa)
Not found in this genome: BioW (COG1424), BioA (COG0161), BioD (COG0132), BioB (COG0502)

Pathway or system: Biotin biosynthesis.
